Glycerol degradation via glycerol kinase pathway in Neurospora tetrasperma FGSC 2508

Class: Polyol metabolism. Proteins placed by automatic annotation (unreviewed entries).

Other members. Genes: NEUTE1DRAFT_124866 (F8MV37)
